Organism: Paenalkalicoccus suaedae M4U3P1, genome GCF_006965545.2 (Bacilli); 9 of 10 orthologous groups of one pathway present.

- PyrB, Asparta (COG0540; Hte carbamoyltransferase, catalytic subunit): FLK61_RS11165 (WP_176009536.1, 285 aa)
- AllB, Dihydroorotase (COG0044; EC 3.5.2.3): FLK61_RS11160 (WP_176009535.1, 423 aa), FLK61_RS15755 (WP_176010320.1, 476 aa)
  (S)-dihydroorotate + H2O = N-carbamoyl-L-aspartate + H(+)
- PyrD, Dihydroorotate dehydrogenase (COG0167; EC 1.3.5.2): FLK61_RS11140 (WP_176009532.1, 310 aa), FLK61_RS15760 (WP_176010321.1, 306 aa)
  (S)-dihydroorotate + a quinone = orotate + a quinol
- PyrE, Orotate phosphoribosyltransferase (COG0461; EC 2.4.2.10): FLK61_RS11130 (WP_176011219.1, 213 aa)
  orotidine 5'-phosphate + diphosphate = orotate + 5-phospho-alpha-D-ribose 1-diphosphate
- PyrF, Orotidine-5'-phosphate decarboxylase (COG0284; EC 4.1.1.23): FLK61_RS11135 (WP_176009531.1, 233 aa)
  orotidine 5'-phosphate + H(+) = UMP + CO2
- Adk, Adenylate kinase (COG0563; EC 2.7.4.3): FLK61_RS01220 (WP_176007738.1, 216 aa), FLK61_RS06580 (WP_176008694.1, 170 aa), FLK61_RS16775 (WP_176010504.1, 171 aa)
  AMP + ATP = 2 ADP
- PyrH, Uridylate kinase (COG0528; EC 2.7.4.22): FLK61_RS10635 (WP_176009441.1, 241 aa)
  UMP + ATP = UDP + ADP
- Ndk, Nucleoside diphosphate kinase (COG0105; EC 2.7.4.6): FLK61_RS08960 (WP_176009129.1, 148 aa)
  (1) a ribonucleoside 5'-diphosphate + ATP = a ribonucleoside 5'-triphosphate + ADP. (2) a 2'-deoxyribonucleoside 5'-diphosphate + ATP = a 2'-deoxyribonucleoside 5'-triphosphate + ADP
- PyrG, CTP synthase (UTP-ammonia lyase) (COG0504; EC 6.3.4.2): FLK61_RS18145 (WP_176010755.1, 532 aa)
  UTP + L-glutamine + ATP + H2O = CTP + L-glutamate + ADP + phosphate + 2 H(+)
Not found in this genome: PyrC (COG0418)

Pathway or system: Pyrimidine biosynthesis.
